AGORA2 Lachnospiraceae nov ERR1203950: Pentose phosphate pathway
Organism: Lachnospiraceae nov ERR1203950
18 reactions and 21 genes.
Reactions are grouped by the subsystem they have in other AGORA2 strains.

- ATP + 2-deoxy-D-ribose -> 2-deoxy-D-ribose 5-phosphate(2-) + ADP + proton in the cytoplasm. Deoxyribokinase (EC 2.7.1.15), encoded by ERR1203950.contigs.RAST.CDS.174 or ERR1203950.contigs.RAST.CDS.989 or ERR1203950.contigs.RAST.CDS.984. Rhea 30874; KEGG R02750; MetaNetX MNXR97781.
- 2-deoxy-D-ribose 5-phosphate(2-) <-> Acetaldehyde + Glyceraldehyde 3-phosphate in the cytoplasm. 2-Deoxy-D-ribose-5-phosphate acetaldehyde-lyase (EC 4.1.2.4), encoded by ERR1203950.contigs.RAST.CDS.2491. MetaNetX MNXR50871.
- 2-Dehydro-3-deoxy-D-gluconate 6-phosphate <-> Glyceraldehyde 3-phosphate + Pyruvate in the cytoplasm. 2-dehydro-3-deoxy-D-gluconate-6-phosphate (EC 4.1.2.14), encoded by ERR1203950.contigs.RAST.CDS.2811 and ERR1203950.contigs.RAST.CDS.2811. MetaNetX MNXR55318.
- Glyceraldehyde 3-phosphate + Sedoheptulose 7-phosphate <-> D-Erythrose 4-phosphate + D-Fructose 6-phosphate in the cytoplasm. Transaldolase (EC 2.2.1.2), encoded by ERR1203950.contigs.RAST.CDS.236. KEGG R01827; MetaNetX MNXR104715.
- Sedoheptulose 1,7-bisphosphate <-> Dihydroxyacetone phosphate + D-Erythrose 4-phosphate in the cytoplasm. Sedoheptulose 1,7-bisphosphate D-glyceraldehyde-3-phosphate-lyase (EC 4.1.2.13), encoded by ERR1203950.contigs.RAST.CDS.1646. MetaNetX MNXR2186.
- D-Erythrose 4-phosphate + D-xylulose 5-phosphate(2-) <-> D-Fructose 6-phosphate + Glyceraldehyde 3-phosphate in the cytoplasm. Transketolase (EC 2.2.1.1), encoded by ERR1203950.contigs.RAST.CDS.239 or ERR1203950.contigs.RAST.CDS.238. KEGG R01830; MetaNetX MNXR104869.
- alpha-D-Ribose 5-phosphate + D-xylulose 5-phosphate(2-) <-> Glyceraldehyde 3-phosphate + Sedoheptulose 7-phosphate in the cytoplasm. Transketolase (EC 2.2.1.1), encoded by ERR1203950.contigs.RAST.CDS.239 or ERR1203950.contigs.RAST.CDS.238. MetaNetX MNXR104868.
- ATP + Sedoheptulose 7-phosphate -> ADP + proton + Sedoheptulose 1,7-bisphosphate in the cytoplasm. ATPSedoheptulose 7-phosphate 1-phosphotransferase (EC 2.7.1.11), encoded by ERR1203950.contigs.RAST.CDS.230 or ERR1203950.contigs.RAST.CDS.2712 or ERR1203950.contigs.RAST.CDS.3090 or ERR1203950.contigs.RAST.CDS.664. MetaNetX MNXR4174.
- 2-Deoxy-D-ribose 1-phosphate <-> 2-deoxy-D-ribose 5-phosphate(2-) in the cytoplasm. 2-Deoxy-D-Ribose 1-Phosphate 1, 5-Phosphomutase Ec:5.4.2.7, encoded by ERR1203950.contigs.RAST.CDS.2494. MetaNetX MNXR4396.
- 6-phospho-D-glucono-1,5-lactone + Water -> 6-Phospho-D-gluconate + proton in the cytoplasm. 6-Phosphogluconolactonase (EC 3.1.1.31), encoded by ERR1203950.contigs.RAST.CDS.1775. Rhea 12559; KEGG R02035; MetaNetX MNXR102539.
- alpha-D-Ribose 1-phosphate <-> alpha-D-Ribose 5-phosphate in the cytoplasm. Phosphopentomutase (EC 5.4.2.-, 5.4.2.2, 5.4.2.7), encoded by ERR1203950.contigs.RAST.CDS.2494. MetaNetX MNXR103115.
- ATP + alpha-D-Ribose 5-phosphate <-> AMP + proton + 5-Phospho-alpha-D-ribose 1-diphosphate in the cytoplasm. Phosphoribosylpyrophosphate Synthetase (EC 2.7.6.1), encoded by ERR1203950.contigs.RAST.CDS.2326 or ERR1203950.contigs.RAST.CDS.483. MetaNetX MNXR103215.
- alpha-D-Ribose 5-phosphate <-> D-ribulose 5-phosphate(2-) in the cytoplasm. Ribose-5-Phosphate Isomerase (EC 5.3.1.6), encoded by ERR1203950.contigs.RAST.CDS.1434. MetaNetX MNXR104084.
- D-ribulose 5-phosphate(2-) <-> D-xylulose 5-phosphate(2-) in the cytoplasm. Ribulose 5-Phosphate 3-Epimerase (EC 5.1.3.1), encoded by ERR1203950.contigs.RAST.CDS.420. KEGG R01529; MetaNetX MNXR104083.
- ATP + D-ribose -> ADP + proton + alpha-D-Ribose 5-phosphate in the cytoplasm. Ribokinase (EC 2.7.1.15), encoded by ERR1203950.contigs.RAST.CDS.174 or ERR1203950.contigs.RAST.CDS.984 or ERR1203950.contigs.RAST.CDS.989. MetaNetX MNXR103431.
- ATP + D-ribulose -> ADP + proton + D-ribulose 5-phosphate(2-) in the cytoplasm. D-Ribulokinase (EC 2.7.1.47), encoded by ERR1203950.contigs.RAST.CDS.578.
- ATP + L-Ribulose -> ADP + proton + L-Ribulose 5-phosphate in the cytoplasm. L-ribulokinase (L-ribulose) (EC 2.7.1.16), encoded by ERR1203950.contigs.RAST.CDS.578. MetaNetX MNXR5448.
- ATP + D-xylulose -> ADP + proton + D-xylulose 5-phosphate(2-) in the cytoplasm. Xylulokinase (EC 2.7.1.17), encoded by ERR1203950.contigs.RAST.CDS.748. KEGG R01639; MetaNetX MNXR105255.

Genes: ERR1203950.contigs.RAST.CDS.174, ERR1203950.contigs.RAST.CDS.989, ERR1203950.contigs.RAST.CDS.984, ERR1203950.contigs.RAST.CDS.2491, ERR1203950.contigs.RAST.CDS.2811, ERR1203950.contigs.RAST.CDS.1646, ERR1203950.contigs.RAST.CDS.230, ERR1203950.contigs.RAST.CDS.2712, ERR1203950.contigs.RAST.CDS.3090, ERR1203950.contigs.RAST.CDS.664, ERR1203950.contigs.RAST.CDS.1775, ERR1203950.contigs.RAST.CDS.2494, ERR1203950.contigs.RAST.CDS.2326, ERR1203950.contigs.RAST.CDS.483, ERR1203950.contigs.RAST.CDS.578, ERR1203950.contigs.RAST.CDS.420, ERR1203950.contigs.RAST.CDS.1434, ERR1203950.contigs.RAST.CDS.236, ERR1203950.contigs.RAST.CDS.239, ERR1203950.contigs.RAST.CDS.238, ERR1203950.contigs.RAST.CDS.748